D-Glutamine and D-glutamate metabolism in Sodalis glossinidius str. 'morsitans'
Subsystem of KBase model GCF_000010085.1, a genome-scale metabolic model of Sodalis glossinidius str. 'morsitans'. It holds 3 reactions and 3 genes.
The model file names no subsystems; reactions are grouped by the subsystem or pathway that their identifiers have in BiGG, VMH, KEGG or MetaCyc, so a group may be only a fragment of its pathway.

1. UDP-N-acetylmuramate:L-alanine ligase (ADP-forming), EC 6.3.2.8
   ATP + L-Alanine + UDP-MurNAc => ADP + Phosphate + H+ + UDP-N-acetylmuramoyl-L-alanine  (cytosol)
   Genes: SGP1_RS04020
   KEGG R03193

2. UDP-N-acetylmuramoyl-L-alanine:D-glutamate ligase(ADP-forming), EC 6.3.2.9
   ATP + D-Glutamate + UDP-N-acetylmuramoyl-L-alanine => ADP + Phosphate + H+ + UDP-N-acetylmuramoyl-L-alanyl-D-glutamate  (cytosol)
   Genes: SGP1_RS04005
   KEGG R02783

3. glutamate racemase, EC 5.1.1.3
   L-Glutamate <=> D-Glutamate  (cytosol)
   Genes: SGP1_RS19895
   KEGG R00260